Pathway: Homologous recombination - Staphylococcus lutrae
KEGG pathway slz03440
Organism: Staphylococcus lutrae (Prokaryotes > Bacteria > Bacilli > Staphylococcus)
Genes are placed on KEGG's reference pathway by orthology. The organism may not use every step.
Class: Genetic Information Processing > Replication and repair

Genes
- B5P37_00525: single-stranded-DNA-specific exonuclease RecJ [K07462; EC 3.1.-.-]
- B5P37_06175: single-stranded DNA-binding protein [K03111]
- B5P37_02490: single-stranded DNA-binding protein [K03111]
- B5P37_05945: DNA replication/repair protein RecF [K03629]
- B5P37_00190: DNA repair protein RecO [K03584]
- B5P37_06685: recombination protein RecR [K06187]
- B5P37_10610: recombinase RecA [K03553]
- B5P37_00740: DNA polymerase I [K02335; EC 2.7.7.7]
- B5P37_00555: Holliday junction branch migration protein RuvA [K03550]
- B5P37_00550: Holliday junction branch migration DNA helicase RuvB [K03551; EC 5.6.2.4]
- B5P37_10275: ATP-dependent DNA helicase RecG [K03655; EC 5.6.2.4]
- B5P37_03150: hypothetical protein [K03655; EC 5.6.2.4]
- B5P37_00430: RecD/TraA family helicase [K03581; EC 3.1.11.5]
- B5P37_00790: DNA polymerase III subunit alpha [K02337; EC 2.7.7.7]
- polC (B5P37_10475): PolC-type DNA polymerase III [K03763; EC 2.7.7.7]
- B5P37_05960: DNA polymerase III subunit beta [K02338; EC 2.7.7.7]
- B5P37_00290: DNA polymerase III subunit delta [K02340; EC 2.7.7.7]
- B5P37_06720: DNA polymerase III subunit delta' [K02341; EC 2.7.7.7]
- B5P37_01910: DNA polymerase III subunit epsilon [K02342; EC 2.7.7.7]
- B5P37_10190: primosomal protein N' [K04066; EC 5.6.2.4]
